TCA cycle in Sinorhizobium meliloti 1021

Genome GCF_000006965.1 (Alphaproteobacteria); 12 of 16 orthologous groups present.

- GltA, Citrate synthase (COG0372; EC 2.3.3.16): SM_RS07695 (WP_010969265.1, 429 aa)
- AcnA, Aconitase A (COG1048; EC 4.2.1.3): SM_RS16560 (WP_003529712.1, 896 aa)
- Icd, Isocitrate dehydrogenase (COG0538; EC 1.1.1.42): SM_RS09215 (WP_010969471.1, 404 aa)
- LeuB, Isocitrate dehydrogenase (COG0473; EC 1.1.1.42): SM_RS16965 (WP_003535893.1, 370 aa), SM_RS29765 (WP_010967974.1, 347 aa)
- SucA, 2-oxoglutarate dehydrogenase complex, dehydrogenase (E1) component (COG0567; EC 1.2.4.2): SM_RS15635 (WP_010970380.1, 998 aa)
- SucD, Succinyl-CoA synthetase, alpha subunit (COG0074; EC 6.2.1.5): SM_RS15640 (WP_003530262.1, 300 aa)
- SucC, Succinyl-CoA synthetase, beta subunit (COG0045; EC 6.2.1.5): SM_RS15645 (WP_003530260.1, 398 aa)
- SdhA, Succinate dehydrogenase, flavoprotein subunit (COG1053; EC 1.3.5.1): SM_RS13170 (WP_010970047.1, 547 aa), SM_RS15720 (WP_010970386.1, 613 aa)
- SdhB/FrdB, Succinate dehydrogenase, Fe-S protein subunit (COG0479; EC 1.3.5.1): SM_RS15715 (WP_003531162.1, 259 aa)
- FumC, Fumarase hydratase, class II (COG0114; EC 4.2.1.2): SM_RS09550 (WP_013844513.1, 497 aa)
- Mdh, Malate dehydrogenase (COG0039; EC 1.1.1.37): SM_RS15650 (WP_003530257.1, 320 aa)
- AllD, Malate dehydrogenase (COG2055; EC 1.1.1.37): SM_RS13030 (WP_013844796.1, 356 aa), SM_RS18380 (WP_010975152.1, 345 aa), SM_RS25460 (WP_010967142.1, 334 aa), SM_RS28690 (WP_010967766.1, 334 aa)
Not found in this genome: AcnB (COG1049), IcdM (COG2838), TtdA (COG1951), FumA (COG1838)
